Acetyl-CoA biosynthesis in Acetatifactor muris

Class: Metabolic intermediate biosynthesis. Proteins placed by automatic annotation (unreviewed entries).

Sub-pathway: acetyl-CoA from acetate
Step 1 of 2: acetate kinase (EC 2.7.2.1). Genes: ackA (AMURIS_02460, A0A2K4ZGZ8)
  acetate + ATP = acetyl phosphate + ADP [RHEA:11352]
